Cytoskeleton organisation > microtubular network > microtubule dynamics > cortical microtubule organisation
Brassica napus, MapMan bin assignment (PLAZA 5.0)

Identifier: 20.1.5.4
Parent bin: Cytoskeleton organisation > microtubular network > microtubule dynamics
Child terms with annotated genes: Cytoskeleton organisation > microtubular network > microtubule dynamics > cortical microtubule organisation > Exocyst complex recruiting factor (VETH) (4); Cytoskeleton organisation > microtubular network > microtubule dynamics > cortical microtubule organisation > regulatory protein (CORD) (20); Cytoskeleton organisation > microtubular network > microtubule dynamics > cortical microtubule organisation > regulatory protein (IPGA) (6)

Cytoskeleton organisation > microtubular network > microtubule dynamics > cortical microtubule organisation > Exocyst complex recruiting factor (VETH) (4):
A05p42320, A07p42990, C05p61920, C06p51630

Cytoskeleton organisation > microtubular network > microtubule dynamics > cortical microtubule organisation > regulatory protein (CORD) (20):
- A08p06980
- C05p22970
- C04p17880
- C05p53480
- C08p22100
- A03p41320
- A05p35300
- C04p42540
- C04p28370
- A09p41030
- A09p65770
- A08p28020
- C08p08240
- C08p12140
- A05p13680
- C03p50480
- A10p08330
- A05p19080
- A04p08730
- C02p38990

Cytoskeleton organisation > microtubular network > microtubule dynamics > cortical microtubule organisation > regulatory protein (IPGA) (6):
- A01p10580
- A03p51420
- A08p13870
- C01p12520
- C03p81330
- C07p49840
